Protein homeostasis > ubiquitin-proteasome system > ubiquitin-fold protein conjugation > ubiquitin conjugation (ubiquitylation) > ubiquitin-ligase E3 activities > RING-domain E3 ligase activities > E3 ubiquitin ligase (BRG)
Beta vulgaris subsp. vulgaris, MapMan bin assignment (MapMan store resource 534)

Identifier: 19.2.2.1.4.3.11
Parent bin: Protein homeostasis > ubiquitin-proteasome system > ubiquitin-fold protein conjugation > ubiquitin conjugation (ubiquitylation) > ubiquitin-ligase E3 activities > RING-domain E3 ligase activities

Genes assigned to this bin (1):
- bv2_046270_egph
